L-arginine biosynthesis in Mycobacterium paraffinicum

Class: Amino-acid biosynthesis. Proteins placed by automatic annotation (unreviewed entries).

Sub-pathway: N(2)-acetyl-L-ornithine from L-glutamate
Step 1 of 4: amino-acid N-acetyltransferase (EC 2.3.1.1); glutamate N-acetyltransferase (EC 2.3.1.35). Genes: argJ (BRW65_25880, A0A1Q4HK70)
  L-glutamate + acetyl-CoA = N-acetyl-L-glutamate + CoA + H(+) [RHEA:24292]
  N(2)-acetyl-L-ornithine + L-glutamate = N-acetyl-L-glutamate + L-ornithine [RHEA:15349]
Step 2 of 4: acetylglutamate kinase (EC 2.7.2.8). Genes: argB (BRW65_25885, A0A1Q4HK78)
  N-acetyl-L-glutamate + ATP = N-acetyl-L-glutamyl 5-phosphate + ADP [RHEA:14629]
Step 4 of 4: acetylornithine transaminase (EC 2.6.1.11). Genes: argD (BRW65_25890, A0A1Q4HK18)
  N(2)-acetyl-L-ornithine + 2-oxoglutarate = N-acetyl-L-glutamate 5-semialdehyde + L-glutamate [RHEA:18049]

Sub-pathway: carbamoyl phosphate from bicarbonate
Step 1 of 1: carbamoyl-phosphate synthase (glutamine-hydrolyzing) (EC 6.3.5.5). Genes: carA (BRW65_07090, A0A1Q4HZC6)
  hydrogencarbonate + L-glutamine + 2 ATP + H2O = carbamoyl phosphate + L-glutamate + 2 ADP + phosphate + 2 H(+) [RHEA:18633]
  L-glutamine + H2O = L-glutamate + NH4(+) [RHEA:15889]
Step 1 of 1: carbamoyl-phosphate synthase (glutamine-hydrolyzing) (EC 6.3.5.5); carbamoyl-phosphate synthase (ammonia) (EC 6.3.4.16). Genes: carB (BRW65_07085, A0A1Q4HZ73)
  hydrogencarbonate + L-glutamine + 2 ATP + H2O = carbamoyl phosphate + L-glutamate + 2 ADP + phosphate + 2 H(+) [RHEA:18633]
  hydrogencarbonate + NH4(+) + 2 ATP = carbamoyl phosphate + 2 ADP + phosphate + 2 H(+) [RHEA:18029]

Sub-pathway: L-arginine from L-ornithine and carbamoyl phosphate
Step 2 of 3: argininosuccinate synthase (EC 6.3.4.5). Genes: argG (BRW65_25905, A0A1Q4HK22)
  L-citrulline + L-aspartate + ATP = 2-(N(omega)-L-arginino)succinate + AMP + diphosphate + H(+) [RHEA:10932]
Step 3 of 3: argininosuccinate lyase (EC 4.3.2.1). Genes: argH (BRW65_25910, A0A1Q4HK34)
  2-(N(omega)-L-arginino)succinate = fumarate + L-arginine [RHEA:24020]

Not placed at a step:
Other members. Genes: argR (BRW65_25900, A0A1Q4HK15)
